# Lysine biosynthesis - Dyella sp. GSA-30
KEGG pathway dyg00300
Organism: Dyella sp. GSA-30 (Prokaryotes > Bacteria > other Gammaproteobacteria > Dyella)
Projected from a reference pathway through KEGG orthologs, so not all of it need apply to this organism.
Class: Metabolism > Amino acid metabolism

Lysine biosynthesis, succinyl-DAP pathway, aspartate => lysine (module M00016, complete in this genome):
1. L-Aspartate => 4-Phospho-L-aspartate. ATP + L-Aspartate <=> ADP + 4-Phospho-L-aspartate (R00480, EC 2.7.2.4). Catalysed by bifunctional diaminopimelate decarboxylase / aspartate kinase: lysA_2 (DYGSA30_44930).
2. 4-Phospho-L-aspartate => L-Aspartate 4-semialdehyde. L-Aspartate 4-semialdehyde + Orthophosphate + NADP+ <=> 4-Phospho-L-aspartate + NADPH + H+ (R02291, EC 1.2.1.11). Catalysed by aspartate-semialdehyde dehydrogenase: asd (DYGSA30_23050).
3. L-Aspartate 4-semialdehyde => (2S,4S)-4-Hydroxy-2,3,4,5-tetrahydrodipicolinate. L-Aspartate 4-semialdehyde + Pyruvate <=> (2S,4S)-4-Hydroxy-2,3,4,5-tetrahydrodipicolinate + H2O (R10147, EC 4.3.3.7). Catalysed by 4-hydroxy-tetrahydrodipicolinate synthase: dapA (DYGSA30_24240), DYGSA30_25930, DYGSA30_31710.
4. (2S,4S)-4-Hydroxy-2,3,4,5-tetrahydrodipicolinate => 2,3,4,5-Tetrahydrodipicolinate. 2,3,4,5-Tetrahydrodipicolinate + NAD+ + H2O <=> (2S,4S)-4-Hydroxy-2,3,4,5-tetrahydrodipicolinate + NADH + H+ (R04198, EC 1.17.1.8). Catalysed by 4-hydroxy-tetrahydrodipicolinate reductase: dapB (DYGSA30_34630). Alternatively: 2,3,4,5-Tetrahydrodipicolinate + NADP+ + H2O <=> (2S,4S)-4-Hydroxy-2,3,4,5-tetrahydrodipicolinate + NADPH + H+ (R04199, EC 1.17.1.8). Catalysed by 4-hydroxy-tetrahydrodipicolinate reductase: dapB.
5. 2,3,4,5-Tetrahydrodipicolinate => N-Succinyl-2-L-amino-6-oxoheptanedioate. Succinyl-CoA + 2,3,4,5-Tetrahydrodipicolinate + H2O <=> CoA + N-Succinyl-2-L-amino-6-oxoheptanedioate (R04365, EC 2.3.1.117). Catalysed by 2,3,4,5-tetrahydropyridine-2,6-dicarboxylate N-succinyltransferase: dapD (DYGSA30_41330).
6. N-Succinyl-2-L-amino-6-oxoheptanedioate <=> N-Succinyl-LL-2,6-diaminoheptanedioate. N-Succinyl-LL-2,6-diaminoheptanedioate + 2-Oxoglutarate <=> N-Succinyl-2-L-amino-6-oxoheptanedioate + L-Glutamate (R04475, EC 2.6.1.17). Catalysed by acetylornithine/N-succinyldiaminopimelate aminotransferase: argD (DYGSA30_13870).
7. N-Succinyl-LL-2,6-diaminoheptanedioate => LL-2,6-Diaminoheptanedioate. N-Succinyl-LL-2,6-diaminoheptanedioate + H2O <=> Succinate + LL-2,6-Diaminoheptanedioate (R02734, EC 3.5.1.18). Catalysed by succinyl-diaminopimelate desuccinylase: dapE_2 (DYGSA30_41290).
8. LL-2,6-Diaminoheptanedioate <=> meso-2,6-Diaminoheptanedioate (R02735, EC 5.1.1.7). Catalysed by diaminopimelate epimerase: dapF (DYGSA30_07580).
9. meso-2,6-Diaminoheptanedioate => L-Lysine. meso-2,6-Diaminoheptanedioate <=> L-Lysine + CO2 (R00451, EC 4.1.1.20). Catalysed by diaminopimelate decarboxylase: lysA_1 (DYGSA30_25780); bifunctional diaminopimelate decarboxylase / aspartate kinase: lysA_2.

Further reactions:
meso-2,6-Diaminoheptanedioate => UDP-N-acetylmuramoyl-L-alanyl-gamma-D-glutamyl-meso-2,6-diaminopimelate. ATP + UDP-N-acetylmuramoyl-L-alanyl-D-glutamate + meso-2,6-Diaminoheptanedioate <=> ADP + Orthophosphate + UDP-N-acetylmuramoyl-L-alanyl-gamma-D-glutamyl-meso-2,6-diaminopimelate (R02788, EC 6.3.2.13). Catalysed by UDP-N-acetylmuramoyl-L-alanyl-D-glutamate--2,6-diaminopimelate ligase: murE (DYGSA30_46850).
UDP-N-acetylmuramoyl-L-alanyl-gamma-D-glutamyl-meso-2,6-diaminopimelate => UDP-N-acetylmuramoyl-L-alanyl-D-glutamyl-6-carboxy-L-lysyl-D-alanyl-D-alanine. ATP + UDP-N-acetylmuramoyl-L-alanyl-gamma-D-glutamyl-meso-2,6-diaminopimelate + D-Alanyl-D-alanine <=> ADP + Orthophosphate + UDP-N-acetylmuramoyl-L-alanyl-D-glutamyl-6-carboxy-L-lysyl-D-alanyl-D-alanine (R04617, EC 6.3.2.10). Catalysed by UDP-N-acetylmuramoyl-tripeptide--D-alanyl-D-alanine ligase: murF (DYGSA30_46840).
L-Homoserine <=> L-Aspartate 4-semialdehyde. L-Homoserine + NAD+ <=> L-Aspartate 4-semialdehyde + NADH + H+ (R01773, EC 1.1.1.3). Catalysed by homoserine dehydrogenase: DYGSA30_17130.
L-Homoserine <=> L-Aspartate 4-semialdehyde. L-Homoserine + NADP+ <=> L-Aspartate 4-semialdehyde + NADPH + H+ (R01775, EC 1.1.1.3). Catalysed by homoserine dehydrogenase: DYGSA30_17130.

Modules complete in this genome:
Lysine biosynthesis, succinyl-DAP pathway, aspartate => lysine (M00016)
